Spermine synthase (Sms, UniProt Q3MIE9)

Organism: Rattus norvegicus
Copies in the complex: 2

Reactions catalysed:
S-Adenosylmethioninamine + Spermidine => 5'-Methylthioadenosine + Spermine